LPS lipid A biosynthesis in Egicoccus halophilus

Class: Bacterial outer membrane biogenesis. Proteins placed by automatic annotation (unreviewed entries).

Member: UDP-N-acetylglucosamine diphosphorylase (EC 2.7.7.23); glucosamine-1-phosphate N-acetyltransferase (EC 2.3.1.157). Genes: glmU (GCM10011354_05390, A0A8J3ACI8)
  N-acetyl-alpha-D-glucosamine 1-phosphate + UTP + H(+) = UDP-N-acetyl-alpha-D-glucosamine + diphosphate [RHEA:13509]
  alpha-D-glucosamine 1-phosphate + acetyl-CoA = N-acetyl-alpha-D-glucosamine 1-phosphate + CoA + H(+) [RHEA:13725]
